5-phospho-alpha-D-ribose 1-diphosphate biosynthesis in Pseudomonas taeanensis MS-3

Class: Metabolic intermediate biosynthesis. Proteins placed by automatic annotation (unreviewed entries).

Sub-pathway: 5-phospho-alpha-D-ribose 1-diphosphate from D-ribose 5-phosphate (route I)
Step 1 of 1: ribose-phosphate diphosphokinase (EC 2.7.6.1). Genes: prs (TMS3_0108490, A0A0A1YLK6)
  D-ribose 5-phosphate + ATP = 5-phospho-alpha-D-ribose 1-diphosphate + AMP + H(+) [RHEA:15609]

Sub-pathway: 5-phospho-alpha-D-ribose 1-diphosphate from D-ribose 5-phosphate (route II)
Step 3 of 3: ribose 1,5-bisphosphate phosphokinase (EC 2.7.4.23). Genes: phnN (TMS3_0111645, A0A0A1YM09)
  alpha-D-ribose 1,5-bisphosphate + ATP = 5-phospho-alpha-D-ribose 1-diphosphate + ADP [RHEA:20109]
